# maker-scaffold17743-snap-gene-0.3 targets (part 2 of 5)

Organism: Castanea mollissima
Source: PlantRegMap

Genes with the motif in their promoter, continued:
augustus_masked-scaffold13692-abinit-gene-0.0, augustus_masked-scaffold13811-abinit-gene-0.0, augustus_masked-scaffold13823-abinit-gene-0.2, augustus_masked-scaffold13871-abinit-gene-0.1, augustus_masked-scaffold13889-abinit-gene-0.2, augustus_masked-scaffold13917-abinit-gene-0.0, augustus_masked-scaffold13973-abinit-gene-0.0, augustus_masked-scaffold14201-abinit-gene-0.2, augustus_masked-scaffold14399-abinit-gene-0.1, augustus_masked-scaffold14461-abinit-gene-0.1, augustus_masked-scaffold14678-abinit-gene-0.0, augustus_masked-scaffold14845-abinit-gene-0.0, augustus_masked-scaffold14943-abinit-gene-0.0, augustus_masked-scaffold14957-abinit-gene-0.2, augustus_masked-scaffold15004-abinit-gene-0.0, augustus_masked-scaffold15047-abinit-gene-0.1, augustus_masked-scaffold15386-abinit-gene-0.1, augustus_masked-scaffold15571-abinit-gene-0.2, augustus_masked-scaffold15656-abinit-gene-0.0, augustus_masked-scaffold15675-abinit-gene-0.1, augustus_masked-scaffold15715-abinit-gene-0.0, augustus_masked-scaffold16011-abinit-gene-0.1, augustus_masked-scaffold16070-abinit-gene-0.0, augustus_masked-scaffold16133-abinit-gene-0.0, augustus_masked-scaffold16173-abinit-gene-0.3,
augustus_masked-scaffold16217-abinit-gene-0.3, augustus_masked-scaffold16222-abinit-gene-0.2, augustus_masked-scaffold16264-abinit-gene-0.0, augustus_masked-scaffold16289-abinit-gene-0.2, augustus_masked-scaffold16329-abinit-gene-0.0, augustus_masked-scaffold16331-abinit-gene-0.0, augustus_masked-scaffold16553-abinit-gene-0.2, augustus_masked-scaffold16667-abinit-gene-0.0, augustus_masked-scaffold16734-abinit-gene-0.0, augustus_masked-scaffold16768-abinit-gene-0.1, augustus_masked-scaffold16820-abinit-gene-0.0, augustus_masked-scaffold16921-abinit-gene-0.0, augustus_masked-scaffold17006-abinit-gene-0.3, augustus_masked-scaffold17033-abinit-gene-0.0, augustus_masked-scaffold17073-abinit-gene-0.1, augustus_masked-scaffold17560-abinit-gene-0.0, augustus_masked-scaffold17650-abinit-gene-0.0, augustus_masked-scaffold17717-abinit-gene-0.0, augustus_masked-scaffold17875-abinit-gene-0.3, augustus_masked-scaffold17891-abinit-gene-0.2, augustus_masked-scaffold17943-abinit-gene-0.0, augustus_masked-scaffold18168-abinit-gene-0.2, augustus_masked-scaffold18214-abinit-gene-0.0, augustus_masked-scaffold18224-abinit-gene-0.1, augustus_masked-scaffold18289-abinit-gene-0.0,
augustus_masked-scaffold18294-abinit-gene-0.0, augustus_masked-scaffold18378-abinit-gene-0.1, augustus_masked-scaffold18624-abinit-gene-0.1, augustus_masked-scaffold18797-abinit-gene-0.0, augustus_masked-scaffold18824-abinit-gene-0.1, augustus_masked-scaffold19038-abinit-gene-0.0, augustus_masked-scaffold19234-abinit-gene-0.1, augustus_masked-scaffold19367-abinit-gene-0.0, augustus_masked-scaffold19369-abinit-gene-0.1, augustus_masked-scaffold19375-abinit-gene-0.0, augustus_masked-scaffold20071-abinit-gene-0.1, augustus_masked-scaffold20076-abinit-gene-0.0, augustus_masked-scaffold20110-abinit-gene-0.0, augustus_masked-scaffold20177-abinit-gene-0.0, augustus_masked-scaffold20192-abinit-gene-0.0, augustus_masked-scaffold20447-abinit-gene-0.0, augustus_masked-scaffold20464-abinit-gene-0.0, augustus_masked-scaffold20675-abinit-gene-0.0, augustus_masked-scaffold20682-abinit-gene-0.1, augustus_masked-scaffold20884-abinit-gene-0.0, augustus_masked-scaffold21013-abinit-gene-0.0, augustus_masked-scaffold21197-abinit-gene-0.0, augustus_masked-scaffold21270-abinit-gene-0.2, augustus_masked-scaffold21325-abinit-gene-0.0, augustus_masked-scaffold21356-abinit-gene-0.0,
augustus_masked-scaffold21504-abinit-gene-0.0, augustus_masked-scaffold21752-abinit-gene-0.0, augustus_masked-scaffold21904-abinit-gene-0.0, augustus_masked-scaffold22025-abinit-gene-0.0, augustus_masked-scaffold22480-abinit-gene-0.0, augustus_masked-scaffold22518-abinit-gene-0.1, augustus_masked-scaffold22926-abinit-gene-0.1, augustus_masked-scaffold23033-abinit-gene-0.0, augustus_masked-scaffold23202-abinit-gene-0.0, augustus_masked-scaffold23225-abinit-gene-0.1, augustus_masked-scaffold23761-abinit-gene-0.0, augustus_masked-scaffold24321-abinit-gene-0.2, augustus_masked-scaffold24368-abinit-gene-0.0, augustus_masked-scaffold24373-abinit-gene-0.2, augustus_masked-scaffold24805-abinit-gene-0.0, augustus_masked-scaffold25000-abinit-gene-0.1, augustus_masked-scaffold25103-abinit-gene-0.1, augustus_masked-scaffold26457-abinit-gene-0.2, augustus_masked-scaffold26541-abinit-gene-0.1, augustus_masked-scaffold26851-abinit-gene-0.0, augustus_masked-scaffold26852-abinit-gene-0.0, augustus_masked-scaffold27886-abinit-gene-0.0, augustus_masked-scaffold27886-abinit-gene-0.1, augustus_masked-scaffold28698-abinit-gene-0.1, augustus_masked-scaffold29675-abinit-gene-0.1,
augustus_masked-scaffold30351-abinit-gene-0.0, augustus_masked-scaffold30916-abinit-gene-0.0, augustus_masked-scaffold31339-abinit-gene-0.0, augustus_masked-scaffold32682-abinit-gene-0.0, augustus_masked-scaffold32745-abinit-gene-0.0, augustus_masked-scaffold33565-abinit-gene-0.0, augustus_masked-scaffold33831-abinit-gene-0.1, augustus_masked-scaffold34247-abinit-gene-0.1, augustus_masked-scaffold34401-abinit-gene-0.0, augustus_masked-scaffold34877-abinit-gene-0.0, augustus_masked-scaffold35392-abinit-gene-0.0, augustus_masked-scaffold35562-abinit-gene-0.1, augustus_masked-scaffold36265-abinit-gene-0.0, augustus_masked-scaffold38177-abinit-gene-0.0, augustus_masked-scaffold39240-abinit-gene-0.1, augustus_masked-scaffold39595-abinit-gene-0.0, augustus_masked-scaffold40359-abinit-gene-0.0, augustus_masked-scaffold40360-abinit-gene-0.1, g10004, g10019, g10023, g10030, g10035, g10040, g10051,
g10077, g1010, g10111, g10113, g10175, g10177, g10195, g10212, g10219, g10230, g10252, g10253, g10266, g10294, g10300, g10336, g10337, g1036, g10365, g10371, g10372, g10374, g10375, g10378, g10439,
g10445, g10446, g10462, g10496, g10549, g10550, g10578, g1058, g10651, g10698, g1071, g10713, g10772, g10798, g10824, g10825, g10841, g10868, g10869, g10875, g1088, g10889, g10901, g10931, g10941,
g10948, g10949, g10953, g10976, g10977, g10998, g110, g11015, g11029, g11037, g11053, g11065, g11144, g11153, g11157, g11158, g11161, g11175, g11179, g11180, g11203, g11205, g11210, g11221, g11233,
g11249, g11254, g11265, g11280, g11343, g11382, g1140, g11404, g11409, g11413, g11421, g11432, g11473, g11504, g11517, g11533, g11562, g11598, g11609, g1163, g11635, g11709, g11710, g11720, g11721,
g11752, g11787, g11794, g11804, g11809, g11817, g11845, g11850, g11853, g11889, g11890, g11898, g11918, g11922, g11927, g11928, g11930, g11932, g11964, g11972, g11976, g11984, g11985, g11988, g11989,
g1202, g12026, g12027, g12028, g12052, g12087, g12090, g12094, g12098, g12105, g12114, g1212, g12146, g12162, g12171, g12188, g12205, g1221, g12210, g12272, g12285, g1230, g12311, g12329, g12331,
g12367, g12408, g12412, g12420, g12429, g12453, g12458, g12465, g12529, g12546, g12579, g12654, g12675, g12677, g1268, g12727, g12732, g1275, g12776, g1279, g12809, g12817, g12874, g12887, g1289,
g12910, g12917, g12944, g12967, g12977, g12999, g13014, g13045, g13051, g13077, g13086, g13114, g13119, g13131, g13156, g13159, g13175, g1320, g13201, g13203, g13206, g1321, g13230, g13233, g13236,
g13237, g13249, g13257, g13294, g13335, g13383, g13391, g13392, g13394, g13397, g13413, g13417, g13419, g1347, g13502, g13506, g13511, g13529, g13537, g1356, g13580, g136, g13600, g13602, g13616,
g13646, g13652, g13668, g13671, g13672, g13674, g13702, g13704, g13714, g13732, g13733, g13742, g1376, g13760, g1377, g13772, g13780, g13788, g13794, g13813, g13814, g13827, g13838, g13839, g13845,
g13850, g13872, g13913, g13955, g13958, g13981, g14012, g14049, g14055, g14058, g14059, g14068, g14090, g14101, g14115, g14118, g14142, g14149, g14152, g14194, g14203, g14242, g14267, g14276, g143,
g1430, g14301, g14305, g14327, g14349, g14373, g14395, g14398, g14399, g14402, g14424, g14425, g14449, g14455, g1447, g1449, g14506, g14513, g14535, g14564, g14624, g14657, g1467, g14697, g1470,
g14712, g1474, g14752, g14767, g14772, g14782, g14795, g14803, g14813, g14824, g14845, g14853, g14873, g1488, g14895, g14965, g14976, g14984, g1499, g1500, g15039, g15044, g15054, g15073, g15090,
g15091, g15094, g151, g1510, g15120, g15124, g15133, g15137, g15145, g15150, g15175, g15236, g15238, g15239, g15241, g15244, g15246, g15266, g15278, g15285, g15311, g15329, g1533, g15373, g15386,
g15406, g15420, g15425, g1545, g15450, g15459, g15475, g1548, g15480, g15482, g15489, g15492, g15505, g15532, g15539, g15556, g15566, g15571, g15624, g15674, g15706, g15707, g15714, g15738, g15740,
g15762, g15765, g15769, g15817, g15834, g15837, g15853, g15866, g15867, g15890, g15905, g1591, g15922, g15983, g15994, g1602, g16022, g16051, g16052, g1606, g16082, g16106, g16109, g16111, g16116,
g16118, g1612, g16122, g16126, g16128, g16152, g16153, g16161, g16182, g16192, g16193, g1621, g16212, g16238, g16256, g16264, g16294, g16314, g16349, g16354, g16355, g16401, g16424, g16453, g16472,
g16483, g16484, g16486, g16489, g16498, g16500, g16506, g16510, g16512, g16532, g16551, g1657, g16575, g16592, g16641, g16644, g16651, g16698, g16712, g16732, g16744, g16748, g16775, g168, g16815,
g16820, g16821, g16848, g16887, g16912, g16915, g16919, g16958, g16975, g16998, g170, g17044, g17048, g17071, g17080, g17089, g17093, g17102, g17105, g17123, g17129, g17153, g17155, g17156, g17176,
g17198, g17202, g17262, g17274, g17275, g17287, g1730, g17302, g17307, g17308, g17329, g1735, g1736, g1737, g17378, g17383, g1739, g17392, g1740, g17480, g17482, g17483, g17516, g17531, g17536,
g17558, g17562, g17572, g17577, g17598, g17602, g17623, g17636, g17647, g17657, g17670, g17675, g17697, g177, g17702, g17708, g17717, g17734, g17745, g17750, g17763, g17766, g17774, g17775, g17777,
g17782, g17783, g17796, g17824, g17831, g17836, g17837, g17843, g17846, g1785, g17889, g17890, g17928, g17939, g17943, g17982, g18011, g18020, g18043, g18047, g18058, g1806, g18065, g18101, g18104,
g18107, g18109, g18116, g18122, g18143, g1815, g1816, g18176, g1819, g18215, g1825, g18262, g18279, g18280, g18308, g18316, g1832, g18327, g1834, g18381, g18425, g18439, g18460, g18493, g18497,
g18504, g18517, g18584, g18599, g18651, g18660, g1867, g18680, g18711, g1873, g18732, g18734, g18748, g18750, g18773, g18783, g18786, g18814, g18818, g1883, g18842, g18866, g18904, g18912, g18921,
g18958, g18971, g18972, g18999, g19014, g19015, g19027, g19046, g19047, g19066, g19068, g19078, g19084, g19158, g19195, g19197, g19198, g19220, g19242, g19262, g19273, g19283, g19285, g19326, g19339,
g19342, g19345, g19367, g1940, g19406, g19491, g19497, g19546, g19557, g1956, g19569, g19595, g19609, g19637, g19652, g19654, g19671, g19672, g19684, g19797, g1980, g19805, g19822, g19838, g19844,
g19891, g1991, g19929, g1993, g19946, g19963, g19996, g20025, g20057, g20070, g20135, g20150, g20156, g20183, g20184, g20210, g20219, g20232, g2027, g20293, g20300, g20305, g20318, g2032, g20324,
g20326, g20371, g20406, g20413, g20418, g20425, g20467, g2049, g20502, g20503, g20523, g20552, g20605, g20618, g20620, g20625, g20634, g20658, g20687, g20723, g20727, g20745, g20746, g20754, g20780,
g20791, g20830, g20831, g2085, g20862, g20877, g20878, g2090, g20904, g20907, g20909, g2091, g20911, g20959, g20981, g21006, g21028, g21045, g21057, g21062, g21075, g21078, g21118, g21139, g21143,
g21148, g21171, g21183, g21210, g21242, g21253, g21266, g21274, g21279, g21341, g21342, g21344, g2137, g21370, g21380, g21382, g21384, g21385, g21386, g21396, g21397, g21399, g2140, g21404, g21408,
g21413, g21414, g21417, g21421, g21445, g21477, g21496, g21508, g21509, g2151, g21521, g21556, g21573, g21584, g21588, g2159, g21630, g21661, g21668, g21687, g21692, g21707, g21731, g21770, g21789,
g21791, g21796, g21801, g21809, g21812, g21814, g21837, g21842, g21845, g21846, g21847, g21850, g21879, g21890, g21900, g21926, g21927, g21939, g21946, g21948, g21952, g21967, g21971, g21985, g21996,
g22019, g22058, g22100, g2212, g22136, g22143, g22153, g22154, g22182, g22232, g22256, g22297, g22303, g22332, g22333, g22339, g22348, g22356, g22363, g22396, g22410, g2244, g22451, g22453, g22460,
g22461, g22517, g22522, g22531, g22549, g22552, g22589, g22596, g22603, g2261, g22639, g22643, g22644, g22666, g22677, g2268, g22739, g22759, g22779, g22780, g22811, g22828, g22836, g22890, g22909,
g22910, g22920, g22941, g22959, g22960, g22977, g23031, g23068, g23073, g23088, g23095, g23104, g23129, g23146, g23147, g23156, g23189, g23191, g23201, g23203, g23206, g23222, g23257, g23270, g23271,
g23276, g23291, g23310, g23311, g23334, g23421, g23462, g23497, g23517, g23534, g23539, g23542, g23544, g23550, g23557, g23585, g23586, g23610, g23611, g23622, g23654, g23659, g23660, g23707, g23708,
g2373, g23733, g23762, g23770, g2378, g23794, g23796, g23801, g2383, g23837, g23840, g23853, g23858, g2386, g2392, g23995, g24010, g2402, g24023, g24040, g24057, g2406, g24079, g24099, g24125,
g24130, g24143, g24154, g24172, g24178, g24238, g24243, g24246, g24250, g24276, g24302, g24342, g24363, g24373, g24383, g24384, g24386, g24393, g2440, g24406, g24433, g24434, g24467, g24476, g2451,
g24578, g24596, g24610, g24656, g24687, g24688, g24689, g24698, g24701, g24711, g24724, g24734, g24737, g24738, g24744, g24754, g24771, g24807, g24818, g24838, g24848, g24871, g24874, g24876, g24889,
g24904, g24906, g24910, g24939, g2494, g24946, g24977, g25019, g2503, g25041, g25076, g25094, g25095, g25096, g2511, g25117, g25141, g25143, g2519, g25208, g25211, g25221, g25223, g25232, g25318,
g25333, g25352, g25385, g25400, g25402, g25430, g25456, g25478, g25483, g25484, g2553, g25538, g25539, g25542, g25567, g25579, g25580, g25583, g25591, g25593, g25608, g25645, g25647, g25650, g25661,
g25662, g2568, g2570, g25710, g25712, g25726, g2573, g25730, g25739, g25745, g25750, g25776, g25788, g25802, g25819, g25832, g25846, g25861, g25900, g25902, g25935, g25951, g25956, g25964, g25965,
g25985, g26016, g26022, g26061, g26063, g26085, g2609, g26100, g26101, g26107, g26115, g26145, g26154, g2620, g26217, g26232, g2627, g26277, g26293, g26302, g26304, g26359, g26382, g2641, g26433,
g2645, g26470, g26492, g26540, g26559, g26562, g26580, g26593, g26601, g26660, g26687, g2669, g26691, g26707, g26709, g26743, g26744, g26752, g26761, g26769, g26779, g26802, g26805, g26876, g26877,
g26905, g26973, g26988, g2699, g27022, g27030, g27039, g27076, g27078, g27081, g27108, g27119, g27142, g27163, g27207, g27211, g27217, g27270, g27272, g27273, g2728, g27299, g27315, g27337, g27344,
g27382, g27402, g2741, g27422, g27443, g27497, g27498, g27503, g27505, g27506, g27535, g27555, g27573, g27577, g27605, g27618, g27649, g27681, g27694, g27695, g2770, g27703, g27709, g27710, g2773,
g27746, g2775, g27758, g27800, g27805, g27832, g2785, g27852, g27877, g27879, g27904, g27924, g27932, g2794, g27955, g27956, g27958, g27961, g27983, g27984, g2800, g28003, g28010, g28046, g28104,
g28116, g28139, g28145, g2816, g28162, g28168, g28173, g28180, g28182, g28189, g28192, g28196, g28199, g28224, g28254, g2826, g28295, g28299, g28325, g28346, g28352, g28357, g28359, g2836, g28376,
g28388, g2839, g28423, g28445, g28446, g28484, g28498, g28531, g28546, g28558, g28563, g28568, g2857, g28574, g28597, g28602, g28637, g28648, g28661, g28679, g28710, g28719, g2872, g2873, g28732,
g28759, g28791, g28811, g28831, g28832, g28834, g28868, g28871, g28887, g28895, g28906, g2891, g2895, g29012, g29079, g29085, g29092, g29114, g29146, g29151, g29161, g29167, g29183, g29195, g29213,
g29237, g2924, g29265, g29277, g29279, g2929, g29319, g29327, g29336, g29340, g29346, g29363, g29372, g29399, g29404, g29424, g29470, g29471, g29486, g29493, g29503, g29521, g29568, g29583, g29589,
g29650, g2966, g29675, g29677, g29682, g29690, g29700, g29721, g29725, g29730, g2974, g29748, g29766, g29776, g29777, g29788, g29810, g29813, g29820, g29821, g29840, g29850, g29867, g29881, g29900,
g2992, g29920, g29947, g29948, g29956, g29981, g29983, g29990, g300, g30006, g30014, g30049, g30051, g30057, g30068, g30075, g30078, g30096, g30101, g30105, g30107, g30113, g30140, g30146, g30149,
g30168, g30171, g30178, g30231, g30233, g30240, g3028, g30289, g30350, g3036, g30363, g30375, g30386, g30401, g30404, g30423, g3052, g30543, g30559, g3058, g3059, g30611, g30646, g30659, g30677,
g30686, g30781, g30796, g30851, g30854, g30859, g30870, g30937, g30940, g30942, g30960, g30980, g30989, g31002, g31013, g31015, g31071, g31078, g31085, g3111, g31120, g31150, g31152, g3116, g31179,
g31190, g31192, g31208, g31216, g31219, g31256, g31259, g31269, g31283, g31288, g31299, g31300, g31316, g31317, g3137, g31408, g31424, g31458, g3150, g31501, g31511, g31523, g31534, g31538, g31557,
g31559, g3157, g3158, g31585, g31609, g31622, g31628, g31629, g31634, g31653, g31660, g31706, g31719, g31722, g31754, g31755, g31791, g31793, g31823, g31842, g31862, g31906, g31912, g31977, g31987,
g31988, g3199, g31991, g31992, g31996, g32022, g32026, g32056, g32081, g3210, g32116, g32117, g32137, g32149, g32171, g3219, g32233, g32243, g32264, g32303, g32337, g32343, g32356, g32357, g32393,
g3240, g32404, g32428, g32440, g32442, g32451, g32469, g32499, g32503, g32513, g32518, g32532, g32533, g32558, g32559, g32564, g32589, g32601, g32610, g32629, g32639, g3264, g32656, g32662, g32676,
g3268, g32688, g32692, g32697, g32699, g32701, g32718, g32719, g32724, g32730, g32732, g3275, g32752, g32786, g32793, g32800, g32818, g3282, g32847, g32852, g32863, g32870, g32895, g32911, g32917,
g32919, g32939, g32976, g32991, g33021, g33026, g33066, g33079, g33097, g33102, g33103, g33106, g33129, g33131, g33159, g33164, g33194, g33206, g33218, g33238, g33244, g33260, g333, g33303, g33333,
g3335, g33350, g33380, g33387, g3340, g33417, g33434, g33436, g33437, g33438, g33457, g33473, g33483, g33485, g33487, g33498, g33523, g33541, g33577, g33636, g33646, g33655, g33686, g33687, g33690,
g33695, g33698, g33722, g33723, g33734, g33750, g33773, g33775, g33778, g33805, g33829, g3383, g33842, g33852, g33858, g33860, g33891, g33906, g33918, g33949, g33951, g33963, g33965, g33973, g33976,
g33985, g33991, g33996, g34058, g34070, g3409, g34101, g34116, g34128, g34134, g34145, g34146, g34157, g34183, g34184, g34195, g34209, g34223, g34225, g34269, g34317, g34322, g34343, g34414, g34415,
g34417, g34421, g34422, g34428, g34433, g34449, g34456, g34464, g34469, g34471, g34473, g3448, g34503, g34515, g34522, g34545, g34550, g34567, g34572, g34616, g34624, g34638, g34699, g34700, g34701,
g34706, g34719, g34729, g34752, g34754, g3477, g3478, g34785, g3482, g34844, g34869, g34874, g34891, g34894, g3492, g34932, g34947, g34953, g34955, g34961, g34987, g35040, g35044, g35055, g35056,
g35063, g35069, g35070, g35099, g35100, g35130, g3518, g35182, g35183, g35188, g35202, g35219, g35232, g35251, g35287, g353, g35311, g35312, g35338, g35342, g35357, g35366, g35372, g35384, g35399,
g354, g35409, g35421, g35439, g35445, g35446, g35458, g35468, g35535, g35540, g35567, g35573, g35619, g35622, g3564, g35650, g35669, g35670, g35678, g35686, g35694, g35703, g35737, g35788, g35798,
g35823, g3583, g35832, g3584, g35870, g35889, g35893, g35912, g35913, g35914, g35917, g35935, g35942, g35944, g35959, g35970, g36016, g36060, g36077, g36086, g36088, g36110, g36126, g36153, g36177,
g36179, g36192, g36221, g36233, g3624, g36243, g3627, g36272, g36281, g36287, g3629, g36303, g36306, g36318, g3632, g36330, g36334, g36374, g36389, g3639, g36391, g36393, g36396, g36424, g36470,
g36471, g36500, g36541, g36553, g36567, g36574, g36608, g36610, g3662, g36622, g36641, g36645, g36647, g3669, g36718, g36727, g36742, g36747, g36800, g36806, g36833, g36835, g36842, g36844, g3686,
g36880, g36881, g3690, g36915, g36916, g36947, g36956, g36993, g36996, g37002, g37006, g37015, g3703, g37048, g37056, g37059, g37063, g37064, g37103, g37163, g3720, g37202, g37206, g3721, g37233,
g37236, g37240, g37247, g37253, g37275, g3729, g37290, g37319, g37330, g37335, g37346, g37361, g37373, g37381, g37387, g37396, g37397, g37424, g3745, g37499, g37512, g37536, g37595, g37633, g37634,
g37656, g37690, g37703, g37726, g37739, g37749, g3777, g37776, g37817, g37826, g37867, g37869, g37910, g37924, g37954, g37956, g37958, g37964, g37983, g37988, g38003, g3802, g38052, g38058, g38063,
g38066, g38067, g38124, g3816, g38163, g3817, g38175, g38180, g38213, g38239, g38252, g38287, g38299, g38300, g38350, g38351, g38362, g38365, g38396, g38400, g38403, g38404, g38418, g38419, g38436,
g38476, g38484, g38486, g38516, g38519, g38570, g38587, g38592, g38608, g38633, g38675, g38684, g38688, g38734, g38763, g38764, g38767, g38784, g38788, g3886, g38880, g38881, g3890, g38903, g38904,
g38937, g38938, g38950, g38975, g39032, g39051, g39077, g39102, g39110, g3913, g3915, g3916, g39180, g39190, g39259, g39266, g39267, g39268, g39271, g3928, g39322, g39337, g39358, g39385, g39401,
g39429, g39434, g39466, g39475, g39478, g39529, g3953, g39530, g39542, g39561, g39562, g39565, g39593, g39611, g39618, g39621, g39643, g39685, g39701, g39709, g39749, g39769, g39799, g39820, g39833,
g39834, g39837, g39841, g39877, g39878, g39892, g39894, g39907, g39927, g39952, g39981, g3999, g39995, g400, g40026, g40027, g40035, g40036, g40040, g4005, g40063, g40066, g40093, g40095, g40108,
g40136, g4014, g40142, g40147, g40218, g40232, g40241, g40247, g40285, g40293, g40338, g40388, g40407, g40416, g40420, g40432, g40456, g40460, g40470, g4052, g40569, g40574, g40575, g40607, g40640,
g4066, g40660, g40672, g40682, g40687, g40693, g40695, g40696, g40697, g40739, g40766, g40794, g40804, g40835, g40846, g40848, g40852, g4087, g40904, g40973, g40980, g4099, g40996, g41000, g41002,
g41005, g41007, g41025, g41027, g4104, g41041, g41043, g41050, g41083, g41100, g41103, g41110, g41111, g41121, g41126, g41143, g41146, g41173, g41198, g41207, g41229, g41248, g41249, g41255, g4127,
g41272, g41276, g4129, g41321, g41350, g41360, g41361, g41406, g4142, g4144, g4145, g41471, g41482, g41486, g41497, g41523, g41534, g41537, g41543, g41570, g41598, g41605, g41627, g41636, g41653,
g41663, g41684, g41692, g41694, g41702, g41723, g4175, g41764, g41788, g41837, g4186, g41864, g4188, g41888, g41905, g41915, g41924, g41966, g41981, g42009, g42043, g42044, g42066, g42078, g42094,
g42101, g4216, g42176, g42192, g42203, g42207, g42226, g42243, g42270, g42275, g42276, g42296, g42308, g42313, g42323, g42335, g42339, g4235, g42365, g42422, g42425, g42439, g42446, g4246, g42491,
g425, g42508, g42531, g42542, g42558, g4256, g42611, g42647, g42652, g4266, g42665, g42675, g42676, g42678, g42679, g42681, g42701, g42741, g42744, g42756, g42782, g42788, g42815, g42826, g42852,
g42866, g42881, g42906, g4291, g42914, g42930, g42958, g42973, g42995, g43006, g43024, g4304, g43095, g43101, g43102, g43104, g43105, g43116, g43118, g43144, g43150, g43157, g43158, g43174, g43197,
g43223, g43230, g43256, g43274, g43285, g43297, g433, g43340, g43357, g43373, g43384, g43387, g43395, g43410, g43411, g43450, g43462, g43468, g43486, g43502, g43507, g4352, g43525, g4353, g43552,
g43557, g43562, g43572, g43638, g43639, g43659, g43660, g43681, g43684, g43688, g43689, g43698, g43719, g43750, g43763, g43783, g43789, g43794, g43803, g43804, g43810, g4384, g43877, g43880, g4390,
g43904, g4391, g43939, g43954, g43956, g43962, g43992, g43997, g44006, g44049, g44053, g44077, g44120, g44130, g44147, g44155, g44157, g44183, g44207, g44213, g44258, g44281, g44299, g443, g44309,
g44343, g44352, g44398, g44399, g44409, g44412, g44417, g44436, g44442, g44470, g44471, g4448, g44498, g44535, g44560, g44561, g44574, g44588, g44592, g44598, g446, g4460, g44607, g44626, g44636,
g44641, g44665, g44672, g44688, g44689, g4472, g4473, g44757, g44784, g44806, g44819, g4486, g44883, g44890, g44901, g44924, g44995, g44996, g4502, g45045, g45057, g45068, g45096, g45099, g45113,
g45134, g45144, g45159, g45171, g4518, g45190, g452, g45233, g45236, g45243, g45256, g45262, g4527, g45287, g45307, g45334, g45338, g45345, g45359, g45361, g45375, g45395, g45411, g45422, g45448,
g45472, g4548, g45496, g4551, g45547, g45550, g45579, g45584, g45595, g45597, g45605, g45612, g45625, g45637, g45655, g45670, g45671, g45717, g45749, g45760, g45783, g45805, g45806, g4583, g45842,
g45865, g45868, g45900, g45902, g45908, g45959, g45962, g45972, g45976, g45980, g46003, g46024, g46026, g46030, g46034, g46075, g46090, g46091, g461, g46142, g46153, g46162, g46180, g4620, g46205,
g46231, g46232, g46239, g46242, g46276, g46314, g4632, g46327, g46333, g46351, g46373, g46377, g46398, g46400, g46411, g46444, g46456, g46465, g46468, g46471, g46485, g46500, g46510, g46543, g46567,
g46574, g46590, g46609, g46617, g46636, g46648, g46653, g46658, g46691, g46704, g46740, g46744, g46748, g46758, g4678, g46781, g46819, g46825, g46831, g46863, g46873, g46916, g46959, g46974, g47014,
g47023, g47026, g47034, g47059, g47096, g47154, g47174, g47205, g47210, g47238, g47247, g47254, g47272, g47286, g47319, g47324, g47325, g47347, g47348, g47349, g47353, g47408, g47421, g47448, g47478,
g47485, g47495, g47517, g4754, g47574, g47577, g47672, g47690, g47708, g47714, g47729, g47755, g47766, g47786, g47799, g4780, g47803, g47804, g47829, g47845, g47862, g47887, g47948, g47983, g48038,
g48045, g48058, g48061, g48083, g48102, g48189, g48190, g48194, g48203, g48212, g48225, g48252, g48257, g48268, g48283, g48285, g48291, g48301, g48313, g4833, g48339, g48365, g48371, g48442, g48443,
g48463, g48486, g48492, g48511, g4858, g48612, g48648, g48653, g48677, g48683, g48685, g48737, g48766, g48767, g48769, g48771, g48851, g48869, g48888, g48889, g48892, g48898, g48899, g48926, g48941,
g48961, g48969, g48988, g48994, g49014, g49022, g49049, g49059, g49076, g49101, g4911, g49128, g49133, g49158, g49172, g49178, g49217, g49230, g49232, g4924, g49289, g49296, g49347, g49359, g49372,
g49389, g494, g49403, g49434, g49445, g49469, g49487, g49492, g49513, g49517, g49520, g49521, g49541, g49552, g49561, g49600, g49604, g49607, g49618, g49623, g49635, g49639, g4967, g49707, g49722
